# Citrate cycle (TCA cycle) - Zymoseptoria tritici
KEGG pathway ztr00020
Organism: Zymoseptoria tritici (Eukaryotes > Fungi > Ascomycetes > Dothideomycetes)
Derived from the reference map by orthology, which does not show that the pathway is active here.
Class: Metabolism > Carbohydrate metabolism

The citrate cycle (TCA cycle, Krebs cycle) is an important aerobic pathway for the final steps of the oxidation of carbohydrates and fatty acids. The cycle starts with acetyl-CoA, the activated form of acetate, derived from glycolysis and pyruvate oxidation for carbohydrates and from beta oxidation of fatty acids. The two-carbon acetyl group in acetyl-CoA is transferred to the four-carbon compound of oxaloacetate to form the six-carbon compound of citrate. In a series of reactions two carbons in citrate are oxidized to CO2 and the reaction pathway supplies NADH for use in the oxidative phosphorylation and other metabolic processes. The pathway also supplies important precursor metabolites including 2-oxoglutarate. At the end of the cycle the remaining four-carbon part is transformed back to oxaloacetate. According to the genome sequence data, many organisms seem to lack genes for the full cycle, but contain genes for specific segments.

[Citrate cycle (TCA cycle, Krebs cycle) (module M00009, complete in this genome)]
Step 1: Acetyl-CoA + Oxaloacetate <=> Citrate. Citrate + CoA <=> Acetyl-CoA + H2O + Oxaloacetate (R00351, EC 2.3.3.1, 2.3.3.5). Catalysed by citrate synthase: CIT2 (MYCGRDRAFT_103124), CIT3 (MYCGRDRAFT_107161), CIT1 (MYCGRDRAFT_108333).
Step 2: Citrate <=> Isocitrate. Citrate <=> cis-Aconitate + H2O (R01325, EC 4.2.1.3). Catalysed by aconitate hydratase: ACO1 (MYCGRDRAFT_106055). Then: Isocitrate <=> cis-Aconitate + H2O (R01900, EC 4.2.1.3). Catalysed by aconitate hydratase: ACO1. Alternatively: Citrate <=> Isocitrate (R01324, EC 4.2.1.3). Catalysed by aconitate hydratase: ACO1.
Step 3: Isocitrate => 2-Oxoglutarate. Isocitrate + NADP+ <=> Oxalosuccinate + NADPH + H+ (R01899, EC 1.1.1.42). Catalysed by isocitrate dehydrogenase: IDP1 (MYCGRDRAFT_98270). Then: Oxalosuccinate <=> 2-Oxoglutarate + CO2 (R00268, EC 1.1.1.42). Catalysed by isocitrate dehydrogenase: IDP1. Alternatively: Isocitrate + NADP+ <=> 2-Oxoglutarate + CO2 + NADPH + H+ (R00267, EC 1.1.1.42). Catalysed by isocitrate dehydrogenase: IDP1. Alternatively: Isocitrate + NAD+ <=> 2-Oxoglutarate + CO2 + NADH + H+ (R00709, EC 1.1.1.41). Catalysed by isocitrate dehydrogenase (NAD+): IDH2 (MYCGRDRAFT_101434), IDH1 (MYCGRDRAFT_105053).
Step 4: 2-Oxoglutarate + Enzyme N6-(lipoyl)lysine => [Dihydrolipoyllysine-residue succinyltransferase] S-succinyldihydrolipoyllysine. 2-Oxoglutarate + Thiamin diphosphate <=> 3-Carboxy-1-hydroxypropyl-ThPP + CO2 (R00621, EC 1.2.4.2). Catalysed by 2-oxoglutarate dehydrogenase E1 component: KGD1 (MYCGRDRAFT_99732). Then: 3-Carboxy-1-hydroxypropyl-ThPP + Enzyme N6-(lipoyl)lysine <=> [Dihydrolipoyllysine-residue succinyltransferase] S-succinyldihydrolipoyllysine + Thiamin diphosphate (R03316, EC 1.2.4.2). Catalysed by 2-oxoglutarate dehydrogenase E1 component: KGD1. Alternatively: 2-Oxoglutarate + Enzyme N6-(lipoyl)lysine <=> [Dihydrolipoyllysine-residue succinyltransferase] S-succinyldihydrolipoyllysine + CO2 (R01700, EC 1.2.4.2). Catalysed by 2-oxoglutarate dehydrogenase E1 component: KGD1.
Step 5: [Dihydrolipoyllysine-residue succinyltransferase] S-succinyldihydrolipoyllysine <=> Succinyl-CoA + Enzyme N6-(dihydrolipoyl)lysine. Succinyl-CoA + Enzyme N6-(dihydrolipoyl)lysine <=> CoA + [Dihydrolipoyllysine-residue succinyltransferase] S-succinyldihydrolipoyllysine (R02570, EC 2.3.1.61). Catalysed by 2-oxoglutarate dehydrogenase E2 component (dihydrolipoamide succinyltransferase): KGD2 (MYCGRDRAFT_111309).
Step 6: Enzyme N6-(dihydrolipoyl)lysine <=> Enzyme N6-(lipoyl)lysine. Enzyme N6-(dihydrolipoyl)lysine + NAD+ <=> Enzyme N6-(lipoyl)lysine + NADH + H+ (R07618, EC 1.8.1.4). Catalysed by dihydrolipoyl dehydrogenase: LPD1 (MYCGRDRAFT_73364).
Step 7: Succinyl-CoA <=> Succinate. GTP + Succinate + CoA <=> GDP + Orthophosphate + Succinyl-CoA (R00432, EC 6.2.1.4). Catalysed by succinyl-CoA synthetase alpha subunit: LSC1 (MYCGRDRAFT_74730), MYCGRDRAFT_67374; succinyl-CoA synthetase beta subunit: LSC2 (MYCGRDRAFT_56933). Alternatively: ITP + Succinate + CoA <=> IDP + Orthophosphate + Succinyl-CoA (R00727, EC 6.2.1.4). Catalysed by succinyl-CoA synthetase alpha subunit: LSC1, MYCGRDRAFT_67374; succinyl-CoA synthetase beta subunit: LSC2.
Step 8: Succinate <=> Fumarate. Quinone + Succinate <=> Hydroquinone + Fumarate (R02164, EC 1.3.5.1). Catalysed by succinate dehydrogenase (ubiquinone) flavoprotein subunit: SDH1 (MYCGRDRAFT_53658), MYCGRDRAFT_71498; succinate dehydrogenase (ubiquinone) iron-sulfur subunit: SDH2 (MYCGRDRAFT_74146); succinate dehydrogenase (ubiquinone) cytochrome b560 subunit: SDH3_2 (MYCGRDRAFT_48520), SDH3 (MYCGRDRAFT_74581); succinate dehydrogenase (ubiquinone) membrane anchor subunit: SDH4 (MYCGRDRAFT_57478).
Step 9: Fumarate <=> (S)-Malate. (S)-Malate <=> Fumarate + H2O (R01082, EC 4.2.1.2). Catalysed by fumarate hydratase, class II: FUM1 (MYCGRDRAFT_100165).
Step 10: (S)-Malate <=> Oxaloacetate. (S)-Malate + NAD+ <=> Oxaloacetate + NADH + H+ (R00342, EC 1.1.1.37). Catalysed by malate dehydrogenase: mdh1 (MYCGRDRAFT_105971), MDH2 (MYCGRDRAFT_105501).

[Pyruvate oxidation, pyruvate => acetyl-CoA (module M00307, complete in this genome)]
Step 1: Pyruvate + Thiamin diphosphate => 2-(alpha-Hydroxyethyl)thiamine diphosphate. Pyruvate + Thiamin diphosphate <=> 2-(alpha-Hydroxyethyl)thiamine diphosphate + CO2 (R00014, EC 1.2.4.1). Catalysed by pyruvate dehydrogenase E1 component subunit alpha: PDA1 (MYCGRDRAFT_70215); pyruvate dehydrogenase E1 component subunit beta: PDB1 (MYCGRDRAFT_69357).
Step 2: 2-(alpha-Hydroxyethyl)thiamine diphosphate + Enzyme N6-(lipoyl)lysine <=> [Dihydrolipoyllysine-residue acetyltransferase] S-acetyldihydrolipoyllysine + Thiamin diphosphate (R03270, EC 1.2.4.1). Catalysed by pyruvate dehydrogenase E1 component subunit alpha: PDA1; pyruvate dehydrogenase E1 component subunit beta: PDB1.
Step 3: [Dihydrolipoyllysine-residue acetyltransferase] S-acetyldihydrolipoyllysine <=> Acetyl-CoA + Enzyme N6-(dihydrolipoyl)lysine. Acetyl-CoA + Enzyme N6-(dihydrolipoyl)lysine <=> CoA + [Dihydrolipoyllysine-residue acetyltransferase] S-acetyldihydrolipoyllysine (R02569, EC 2.3.1.12). Catalysed by pyruvate dehydrogenase E2 component (dihydrolipoyllysine-residue acetyltransferase): LAT1 (MYCGRDRAFT_105957).
- Alternative to steps 1-3: Pyruvate => Acetyl-CoA. Pyruvate + CoA + NAD+ <=> Acetyl-CoA + CO2 + NADH + H+ (R00209, EC 1.2.1.104). Catalysed by pyruvate dehydrogenase E1 component subunit alpha: PDA1; pyruvate dehydrogenase E1 component subunit beta: PDB1; dihydrolipoyl dehydrogenase: LPD1; pyruvate dehydrogenase E2 component (dihydrolipoyllysine-residue acetyltransferase): LAT1.
Step 4: Enzyme N6-(dihydrolipoyl)lysine <=> Enzyme N6-(lipoyl)lysine. Reaction R07618 (LPD1), as in step 6 of module M00009.

[Further reactions]
- Acetyl-CoA + Oxaloacetate <=> Citrate. ATP + Citrate + CoA <=> ADP + Orthophosphate + Acetyl-CoA + Oxaloacetate (R00352, EC 2.3.3.8). Catalysed by ATP citrate (pro-S)-lyase: MYCGRDRAFT_62567, MYCGRDRAFT_105760.
- Oxaloacetate => Phosphoenolpyruvate. ATP + Oxaloacetate <=> ADP + Phosphoenolpyruvate + CO2 (R00341, EC 4.1.1.49). Catalysed by phosphoenolpyruvate carboxykinase (ATP): PCK1 (MYCGRDRAFT_100129).
- Pyruvate => Oxaloacetate. ATP + Pyruvate + HCO3- <=> ADP + Orthophosphate + Oxaloacetate (R00344, EC 6.4.1.1). Catalysed by pyruvate carboxylase: PYC (MYCGRDRAFT_73616).

[Compounds on the reference map, across all species]
Pyruvate; Acetyl-CoA; 2-Oxoglutarate; Oxaloacetate; Succinate; Thiamin diphosphate; Phosphoenolpyruvate; Succinyl-CoA; Fumarate; (S)-Malate; Citrate; Isocitrate; cis-Aconitate; 2-(alpha-Hydroxyethyl)thiamine diphosphate; Oxalosuccinate; 3-Carboxy-1-hydroxypropyl-ThPP; Enzyme N6-(lipoyl)lysine; Enzyme N6-(dihydrolipoyl)lysine; [Dihydrolipoyllysine-residue succinyltransferase] S-succinyldihydrolipoyllysine; [Dihydrolipoyllysine-residue acetyltransferase] S-acetyldihydrolipoyllysine

[Modules complete in this genome]
- Citrate cycle, first carbon oxidation, oxaloacetate => 2-oxoglutarate (M00010)
- Citrate cycle, second carbon oxidation, 2-oxoglutarate => oxaloacetate (M00011)
- Gluconeogenesis, oxaloacetate => fructose-6P (M00003)
- Citrate cycle (TCA cycle, Krebs cycle) (M00009)
- Pyruvate oxidation, pyruvate => acetyl-CoA (M00307)

[Related pathways]
- Glycolysis / Gluconeogenesis; Ascorbate and aldarate metabolism; Fatty acid biosynthesis; Fatty acid elongation; Fatty acid degradation; Oxidative phosphorylation; Arginine biosynthesis; Alanine, aspartate and glutamate metabolism; Valine, leucine and isoleucine degradation; Tyrosine metabolism; D-Amino acid metabolism; Glyoxylate and dicarboxylate metabolism
